One subsystem of EMBL GEMs Rhizobium miluonense HAMBI 2971, a genome-scale metabolic model of Rhizobium miluonense HAMBI 2971: 3 reactions and 8 genes.
The model file names no subsystems; reactions are grouped by the subsystem or pathway that their identifiers have in BiGG, VMH, KEGG or MetaCyc, so a group may be only a fragment of its pathway.

- Glycolate + O2 -> Glyoxylate + Hydrogen peroxide in the cytosol. Glycolate oxidase (EC 1.1.3.15), encoded by WP_092843990.1 or (WP_092856622.1 and WP_092856625.1 and WP_092856645.1).
- Glyoxylate + H2O + Nicotinamide adenine dinucleotide -> 2 H+ + Nicotinamide adenine dinucleotide - reduced + Oxalate in the cytosol. Glyoxylate oxidase, encoded by WP_092845553.1 or WP_092852076.1 or WP_092856661.1.
- Glycine + H2O + O2 -> Glyoxylate + Hydrogen peroxide + Ammonium in the cytosol. Glycine oxidase (EC 1.4.3.19, 1.4.3.3), encoded by WP_092854577.1.

Subsystem: Glyoxylate and dicarboxylate metabolism